A KEGG organism pathway
Organism: Pseudarthrobacter sulfonivorans (Prokaryotes > Bacteria > Actinomycetota > Pseudarthrobacter)
Projected from a reference pathway through KEGG orthologs, so not all of it need apply to this organism.

Reaction sequence 1
1) Pimeloyl-[acyl-carrier protein] => 8-Amino-7-oxononanoate. Pimeloyl-[acyl-carrier protein] + L-Alanine <=> 8-Amino-7-oxononanoate + Acyl-carrier protein + CO2 (R10124, EC 2.3.1.47). Catalysed by 8-amino-7-oxononanoate synthase: AU252_00620, AU252_22660.
2) New starting compound: Pimeloyl-CoA => 8-Amino-7-oxononanoate. Pimeloyl-CoA + L-Alanine <=> 8-Amino-7-oxononanoate + CoA + CO2 (R03210, EC 2.3.1.47). Catalysed by 8-amino-7-oxononanoate synthase: AU252_00620, AU252_22660.
3) 8-Amino-7-oxononanoate => 7,8-Diaminononanoate. S-Adenosyl-L-methionine + 8-Amino-7-oxononanoate <=> S-Adenosyl-4-methylthio-2-oxobutanoate + 7,8-Diaminononanoate (R03231, EC 2.6.1.62). Catalysed by adenosylmethionine---8-amino-7-oxononanoate aminotransferase: AU252_00615, AU252_22655.
4) 7,8-Diaminononanoate => Dethiobiotin. ATP + 7,8-Diaminononanoate + CO2 <=> ADP + Orthophosphate + Dethiobiotin (R03182, EC 6.3.3.3). Catalysed by dethiobiotin synthetase: AU252_00625, AU252_22665.
5) Dethiobiotin => Biotin. Dethiobiotin + Sulfur donor + 2 S-Adenosyl-L-methionine + 2 e- + 2 H+ <=> Biotin + 2 L-Methionine + 2 5'-Deoxyadenosine (R01078, EC 2.8.1.6). Catalysed by biotin synthase: AU252_00610, AU252_22650.

Further reactions
* Malonyl-[acp] methyl ester => 3-Ketoglutaryl-[acp] methyl ester. Malonyl-[acp] methyl ester + Malonyl-[acyl-carrier protein] <=> 3-Ketoglutaryl-[acp] methyl ester + CO2 + Acyl-carrier protein (R10115, EC 2.3.1.179). Catalysed by 3-oxoacyl-[acyl-carrier-protein] synthase II: AU252_19460, AU252_08675.
* 3-Ketoglutaryl-[acp] methyl ester => 3-Hydroxyglutaryl-[acp] methyl ester. 3-Ketoglutaryl-[acp] methyl ester + NADPH + H+ <=> 3-Hydroxyglutaryl-[acp] methyl ester + NADP+ (R10116, EC 1.1.1.100). Catalysed by 3-oxoacyl-[acyl-carrier protein] reductase: AU252_00780, AU252_00955, AU252_21735, AU252_21845, AU252_21835.
* Glutaryl-[acp] methyl ester => 3-Ketopimeloyl-[acp] methyl ester. Glutaryl-[acp] methyl ester + Malonyl-[acyl-carrier protein] <=> 3-Ketopimeloyl-[acp] methyl ester + CO2 + Acyl-carrier protein (R10119, EC 2.3.1.179). Catalysed by 3-oxoacyl-[acyl-carrier-protein] synthase II: AU252_19460, AU252_08675.
* 3-Ketopimeloyl-[acp] methyl ester => 3-Hydroxypimeloyl-[acp] methyl ester. 3-Ketopimeloyl-[acp] methyl ester + NADPH + H+ <=> 3-Hydroxypimeloyl-[acp] methyl ester + NADP+ (R10120, EC 1.1.1.100). Catalysed by 3-oxoacyl-[acyl-carrier protein] reductase: AU252_00780, AU252_00955, AU252_21735, AU252_21845, AU252_21835.
* 8-Amino-7-(carboxyamino)nonanoate => Dethiobiotin. 8-Amino-7-(carboxyamino)nonanoate + ATP <=> Dethiobiotin + ADP + Orthophosphate (R12934, EC 6.3.3.3). Catalysed by dethiobiotin synthetase: AU252_00625, AU252_22665.
* Biotin => Biotinyl-5'-AMP. ATP + Biotin <=> Diphosphate + Biotinyl-5'-AMP (R01074, EC 6.3.4.15). Catalysed by BirA family transcriptional regulator, biotin operon repressor / biotin---[acetyl-CoA-carboxylase] ligase: AU252_03825.
* Biotinyl-5'-AMP => Holo-[carboxylase]. Biotinyl-5'-AMP + Apo-[carboxylase] <=> AMP + Holo-[carboxylase] (R05145, EC 6.3.4.15). Catalysed by BirA family transcriptional regulator, biotin operon repressor / biotin---[acetyl-CoA-carboxylase] ligase: AU252_03825.

Name of this pathway: Biotin metabolism - Pseudarthrobacter sulfonivorans
KEGG pathway psul00780
Class: Metabolism > Metabolism of cofactors and vitamins

Biotin (vitamin H or vitamin B7) is the essential cofactor of biotin-dependent carboxylases, such as pyruvate carboxylase and acetyl-CoA carboxylase. Mammals cannot synthesize biotin, while in bacteria, fungi, and plants it is synthesized from pimelate thioester through different pathways. In E. coli and many organisms, pimelate thioester is derived from malonyl-ACP. The pathway starts with the methylation to malonyl-ACP methyl ester, followed by the fatty acid chain elongation cycle to form pimeloyl-ACP methyl ester, which is then demethylated to form pimeloyl-ACP. Pimeloyl-ACP is converted to biotin through the final four steps in the biotin bicyclic ring assembly, which are conserved among biotin-producing organisms. In B. subtilis, biotin is derived from pimeloyl-ACP formed by oxidative cleavage of long-chain acyl-ACPs. Some bacteria synthesize biotin from pimeloyl-CoA derived from pimelate. Biotin is covalently attached to biotin-dependent carboxylase by biotin protein ligase, also known as holocarboxylase synthase in mammals, to form an active holocarboxylase. After degradation of the biotinylated carboxylase into biocytin, it is further degraded by biotinidase to release free biotin, which is recycled in holocarboxylase synthesis. Biotin is catabolized by beta-oxidation of the valeric acid side chain or oxidation of sulfur in the heterocyclic ring.

Modules complete in this genome
* Biotin biosynthesis, pimeloyl-ACP/CoA => biotin (M00123)
